Pathway: Glycerolipid metabolism - Winmispira thermophila DSM 6192
KEGG pathway sta00561
Organism: Winmispira thermophila DSM 6192 (Prokaryotes > Bacteria > Spirochaetota > Winmispira)
Genes are placed on KEGG's reference pathway by orthology. The organism may not use every step.
Class: Metabolism > Lipid metabolism

Reactions:
  1-Acyl-sn-glycerol 3-phosphate => Phosphatidate. Phosphatidate + CoA <=> 1-Acyl-sn-glycerol 3-phosphate + Acyl-CoA (R02241, EC 2.3.1.51). Catalysed by 1-acyl-sn-glycerol-3-phosphate acyltransferase: STHERM_c00320, STHERM_c17640.
  Acyl phosphate + sn-Glycerol 3-phosphate => 1-Acyl-sn-glycerol 3-phosphate. Acyl phosphate + sn-Glycerol 3-phosphate <=> 1-Acyl-sn-glycerol 3-phosphate + Orthophosphate (R12241, EC 2.3.1.275). Catalysed by acyl phosphate:glycerol-3-phosphate acyltransferase: STHERM_c14880.
  Digalactosyl-diacylglycerol => 1,2-Diacyl-3-beta-D-galactosyl-sn-glycerol. Digalactosyl-diacylglycerol + H2O <=> 1,2-Diacyl-3-beta-D-galactosyl-sn-glycerol + D-Galactose (R04470, EC 3.2.1.22). Catalysed by alpha-galactosidase: STHERM_c03960.
  1,2-Diacyl-sn-glycerol => 1,2-Diacyl-3-alpha-D-glucosyl-sn-glycerol. UDP-glucose + 1,2-Diacyl-sn-glycerol <=> UDP + 1,2-Diacyl-3-alpha-D-glucosyl-sn-glycerol (R10850, EC 2.4.1.337). Catalysed by 1,2-diacylglycerol 3-alpha-glucosyltransferase: STHERM_c19520.
  D-Glycerate => 2-Phospho-D-glycerate. D-Glycerate + ATP <=> 2-Phospho-D-glycerate + ADP (R08572, EC 2.7.1.165). Catalysed by glycerate 2-kinase: STHERM_c19830.
